L-phenylalanine biosynthesis in Salegentibacter echinorum

Class: Amino-acid biosynthesis. Proteins placed by automatic annotation (unreviewed entries).

Sub-pathway: phenylpyruvate from prephenate
Step 1 of 1: prephenate dehydratase (EC 4.2.1.51). Genes: SAMN05444483_104107 (A0A1M5GD12)
  prephenate + H(+) = 3-phenylpyruvate + CO2 + H2O [RHEA:21648]
